A KEGG organism pathway
Organism: Brevundimonas fontaquae (Prokaryotes > Bacteria > Alphaproteobacteria > Brevundimonas)
Projected from a reference pathway through KEGG orthologs, so not all of it need apply to this organism.
Only part of this genome's gene assignments is listed here.

## Reactions
  2-Hydroxy-2,4-pentadienoate => 4-Hydroxy-2-oxopentanoate. 2-Hydroxy-2,4-pentadienoate + H2O <=> 4-Hydroxy-2-oxopentanoate (R02601, EC 4.2.1.80). Catalysed by 2-keto-4-pentenoate hydratase: JX001_08070.
  (S)-3-Hydroxybutanoyl-CoA => Acetoacetyl-CoA. (S)-3-Hydroxybutanoyl-CoA + NADP+ <=> Acetoacetyl-CoA + NADPH + H+ (R01976, EC 1.1.1.157). Catalysed by 3-hydroxybutyryl-CoA dehydrogenase: JX001_03935.
  Acetoacetyl-CoA => Acetyl-CoA. 2 Acetyl-CoA <=> CoA + Acetoacetyl-CoA (R00238, EC 2.3.1.9). Catalysed by acetyl-CoA C-acetyltransferase: JX001_00725, JX001_03610, JX001_04660, JX001_05780.

Name of this pathway: Benzoate degradation - Brevundimonas fontaquae
KEGG pathway bfq00362
Class: Metabolism > Xenobiotics biodegradation and metabolism
